Organism: Physcomitrium patens
Source: MapMan bin assignment (MapMan store resource 542)

Methionyl-tRNA formyltransferase (2):
pp3c16_620v3.1, pp3s46_10v3.1

Factor (1):
q6yxl2|if1c_phypa

Factor (2):
pp3c1_24000v3.1 pp3c6_1920v3.1

Factor (4):
pp3c2_19940v3.1, pp3c27_2790v3.1, pp3c16_14950v3.1, pp3c14_5800v3.1

MapMan bin: Protein biosynthesis > organelle machinery > translation initiation
Identifier: 17.6.3
Parent bin: Protein biosynthesis > organelle machinery
Child terms with annotated genes: Protein biosynthesis > organelle machinery > translation initiation > methionyl-tRNA formyltransferase (2); Protein biosynthesis > organelle machinery > translation initiation > initiation factor (IF-1) (1); Protein biosynthesis > organelle machinery > translation initiation > initiation factor (IF-2) (2); Protein biosynthesis > organelle machinery > translation initiation > initiation factor (IF-3) (4)
